Organism: Dictyobacter vulcani. Proteins placed by automatic annotation (unreviewed entries).

Sub-pathway: 5-aminolevulinate from L-glutamyl-tRNA(Glu)
Step 2 of 2: glutamate-1-semialdehyde 2,1-aminomutase (EC 5.4.3.8). Genes: hemL (KDW_56150, A0A5J4KV23)
  (S)-4-amino-5-oxopentanoate = 5-aminolevulinate [RHEA:14265]

Sub-pathway: coproporphyrinogen-III from 5-aminolevulinate
Step 1 of 4: porphobilinogen synthase (EC 4.2.1.24). Genes: KDW_56160 (A0A5J4KPZ7)
  2 5-aminolevulinate = porphobilinogen + 2 H2O + H(+) [RHEA:24064]
Step 4 of 4: uroporphyrinogen decarboxylase (EC 4.1.1.37). Genes: hemE_1 (KDW_21860, A0A5J4KF66), hemE_3 (KDW_51050, A0A5J4KTF3), hemE_2 (KDW_51040, A0A5J4KUQ2)
  uroporphyrinogen III + 4 H(+) = coproporphyrinogen III + 4 CO2 [RHEA:19865]

Sub-pathway: protoporphyrinogen-IX from coproporphyrinogen-III (AdoMet route)
Step 1 of 1: coproporphyrinogen dehydrogenase (EC 1.3.98.3). Genes: KDW_16730 (A0A5J4KMK5)
  coproporphyrinogen III + 2 S-adenosyl-L-methionine = protoporphyrinogen IX + 2 5'-deoxyadenosine + 2 L-methionine + 2 CO2 [RHEA:15425]

Pathway: protoporphyrin-IX biosynthesis (porphyrin-containing compound metabolism) in Dictyobacter vulcani.
